Protein homeostasis > ubiquitin-proteasome system > 26S proteasome > 20S core particle > alpha-type components > component alpha type-3
Saccharum spontaneum, MapMan bin assignment (PLAZA 5.0)

Identifier: 19.2.5.1.1.3
Parent bin: Protein homeostasis > ubiquitin-proteasome system > 26S proteasome > 20S core particle > alpha-type components

Genes assigned to this bin (2):
- Sspon.08G0013780-1A
- Sspon.08G0013780-2B
